Galactose metabolism in Lachnobacterium bovis DSM 14045

Class: Carbohydrate metabolism. Proteins placed by automatic annotation (unreviewed entries).

Member: galactokinase (EC 2.7.1.6). Genes: galK (SAMN02910414_01049, A0A1H3I4V8)
  alpha-D-galactose + ATP = alpha-D-galactose 1-phosphate + ADP + H(+) [RHEA:13553]
Member: UDP-glucose--hexose-1-phosphate uridylyltransferase (EC 2.7.7.12). Genes: galT (SAMN02910414_01048, A0A1H3I4Y9)
  alpha-D-galactose 1-phosphate + UDP-alpha-D-glucose = alpha-D-glucose 1-phosphate + UDP-alpha-D-galactose [RHEA:13989]
Member: UDP-glucose 4-epimerase (EC 5.1.3.2). Genes: SAMN02910414_00356 (A0A1H3FTD6)
  UDP-alpha-D-glucose = UDP-alpha-D-galactose [RHEA:22168]
